Degradation of flavonoids - Rathayibacter iranicus
KEGG pathway ria00946
Organism: Rathayibacter iranicus (Prokaryotes > Bacteria > Actinomycetota > Rathayibacter)
Projected from a reference pathway through KEGG orthologs, so not all of it need apply to this organism.
Class: Metabolism > Biosynthesis of other secondary metabolites

[Reactions]
  Daidzin => Daidzein. Daidzin + H2O <=> Daidzein + beta-D-Glucose (R13051, EC 3.2.1.21). Catalysed by beta-glucosidase: C7V51_00740, C7V51_09795.
  Genistin => Genistein. Genistin + H2O <=> Genistein + beta-D-Glucose (R13052, EC 3.2.1.21). Catalysed by beta-glucosidase: C7V51_00740, C7V51_09795.
  Isoquercitrin => Quercetin. Isoquercitrin + H2O <=> Quercetin + beta-D-Glucose (R13065, EC 3.2.1.21). Catalysed by beta-glucosidase: C7V51_00740, C7V51_09795.
  Naringenin 7-O-beta-D-glucoside => Naringenin. Naringenin 7-O-beta-D-glucoside + H2O <=> Naringenin + beta-D-Glucose (R13081, EC 3.2.1.21). Catalysed by beta-glucosidase: C7V51_00740, C7V51_09795.
